Terpenoid backbone biosynthesis in Bacteroides vulgatus (metagenomic species pangenome msp_0069)
Subsystem of Gut microbiome atlas model msp_0069, a genome-scale metabolic model of Bacteroides vulgatus (metagenomic species pangenome msp_0069). It holds 16 reactions.
The model file names no subsystems; reactions are grouped by the subsystem or pathway that their identifiers have in BiGG, VMH, KEGG or MetaCyc, so a group may be only a fragment of its pathway.

- 2 NAD + CoA + Mevalonic acid <=> 2 NADH + 2 H+ + HMG-CoA in the cytosol. (R)-Mevalonate:NAD+ oxidoreductase (CoA-acetylating) (EC 1.1.1.88), no gene assigned.
- ATP + 5-phosphomevalonate <=> ADP + 5-diphosphomevalonate in the cytosol. ATP:(R)-5-phosphomevalonate phosphotransferase (EC 2.7.4.2), no gene assigned.
- ATP + 5-diphosphomevalonate => ADP + Phosphate + CO2 + Isopentenyldiphosphate in the cytosol. ATP:(R)-5-diphosphomevalonate carboxy-lyase (dehydrating) (EC 4.1.1.33), no gene assigned.
- Isopentenyldiphosphate <=> DMAPP in the cytosol. Isopentenyl-diphosphate delta3-delta2-isomerase (EC 5.3.3.2), no gene assigned.
- Isopentenyldiphosphate + DMAPP => PPi + Geranyldiphosphate in the cytosol. Dimethylallyl-diphosphate:isopentenyl-diphosphate (EC 2.5.1.1, 2.5.1.10, 2.5.1.29), no gene assigned.
- Isopentenyldiphosphate + Geranyldiphosphate => PPi + Farnesyldiphosphate in the cytosol. Geranyl-diphosphate:isopentenyl-diphosphate geranyltrans-transferase (EC 2.5.1.1, 2.5.1.10, 2.5.1.29), no gene assigned.
- Isopentenyldiphosphate + Farnesyldiphosphate => PPi + Geranylgeranyl diphosphate in the cytosol. trans,trans-Farnesyl-diphosphate:isopentenyl-diphosphate (EC 2.5.1.29), no gene assigned.
- 3 Isopentenyldiphosphate + Farnesyldiphosphate => 3 PPi + all-trans-Hexaprenyl diphosphate in the cytosol. Hexaprenyl-pyrophosphate-synthase (EC 2.5.1.83), no gene assigned.
- 7 Isopentenyldiphosphate + trans,trans,cis-Geranylgeranyl diphosphate => 7 PPi + Bactoprenyl diphosphate in the cytosol. di-trans,poly-cis-Decaprenyl-diphosphate:isopentenyl-diphosphate (EC 2.5.1.31), no gene assigned.
- CTP + 2-C-methyl-D-erythritol4-phosphate <=> PPi + 4--cytidine5-diphospho-2-C-methyl-D-erythritol in the cytosol. CTP: 2-C-Methyl-D-erythritol 4-phosphate cytidylyltransferase (EC 2.7.7.60), no gene assigned.
- ATP + 4--cytidine5-diphospho-2-C-methyl-D-erythritol <=> ADP + 2-phospho-4--cytidine5-diphospho-2-C-methyl-D-erythritol in the cytosol. ATP: 4-(Cytidine 5'-diphospho)-2-C-methyl-D-erythritol (EC 2.7.1.148), no gene assigned.
- CMP + 2-C-methyl-D-erythritol2-4-cyclodiphosphate => 2-phospho-4--cytidine5-diphospho-2-C-methyl-D-erythritol in the cytosol. 2-Phospho-4-(cytidine 5'-diphospho)-2-C-methyl-D-erythritol (EC 4.6.1.12), no gene assigned.
- NADP + 2-C-methyl-D-erythritol4-phosphate <=> NADPH + H+ + 1-deoxy-D-xylulose5-phosphate in the cytosol. 1-Deoxy-D-xylulose-5-phosphate isomeroreductase (EC 1.1.1.267), no gene assigned.
- 2-C-methyl-D-erythritol2-4-cyclodiphosphate + 2 Reducedferredoxin <=> H2O + 1-Hydroxy-2-methyl-2-butenyl 4-diphosphate + 2 Oxidizedferredoxin in the cytosol. (E)-4-hydroxy-3-methylbut-2-en-1-yl-diphosphate:oxidized ferredoxinoxidoreductase (hydrating) (EC 1.17.7.1), no gene assigned.
- NADPH + H+ + 1-Hydroxy-2-methyl-2-butenyl 4-diphosphate => H2O + NADP + Isopentenyldiphosphate in the cytosol. isopentenyl-diphosphate:NAD(P)+ oxidoreductase (EC 1.17.1.2), no gene assigned.
- NADH + H+ + 1-Hydroxy-2-methyl-2-butenyl 4-diphosphate => H2O + NAD + DMAPP in the cytosol. 1-hydroxy-2-methyl-2-(E)-butenyl 4-diphosphate reductase (dmpp) (EC 1.17.1.2), no gene assigned.